Pathway: Fluorobenzoate degradation - Paenarthrobacter aurescens
KEGG pathway aau00364
Organism: Paenarthrobacter aurescens (Prokaryotes > Bacteria > Actinomycetota > Paenarthrobacter)
Derived from the reference map by orthology, which does not show that the pathway is active here.
Class: Metabolism > Xenobiotics biodegradation and metabolism

## Reactions
Bromoxynil => 3,5-Dibromo-4-hydroxybenzamide. Bromoxynil + H2O <=> 3,5-Dibromo-4-hydroxybenzamide (R07780, EC 4.2.1.84). Catalysed by nitrile hydratase subunit alpha: nthA (AAur_pTC20146); nitrile hydratase subunit beta: nthB (AAur_pTC20147).
5-Fluoromuconolactone => 2-Maleylacetate. 5-Fluoromuconolactone + H2O <=> 2-Maleylacetate + Hydrofluoric acid (R08120, EC 3.1.1.45). Catalysed by carboxymethylenebutenolidase: AAur_2327.
4-Fluoromuconolactone => 2-Maleylacetate. 4-Fluoromuconolactone + H2O <=> 2-Maleylacetate + Hydrofluoric acid (R08121, EC 3.1.1.45). Catalysed by carboxymethylenebutenolidase: AAur_2327.
